Pathway: Lysine degradation - Nocardiopsis moroccensis ZS3416R2A
KEGG pathway nmor00310
Organism: Nocardiopsis moroccensis ZS3416R2A (Prokaryotes > Bacteria > Actinomycetota > Streptosporangiales)
Projected from a reference pathway through KEGG orthologs, so not all of it need apply to this organism.
Only part of this genome's gene assignments is listed here.
Class: Metabolism > Amino acid metabolism

## Reactions
  Enzyme N6-(dihydrolipoyl)lysine => Enzyme N6-(lipoyl)lysine. Enzyme N6-(dihydrolipoyl)lysine + NAD+ <=> Enzyme N6-(lipoyl)lysine + NADH + H+ (R07618, EC 1.8.1.4). Catalysed by dihydrolipoyl dehydrogenase: lpdA (ACUKCB_12285), lpdA (ACUKCB_20330).
